Adenosylcobalamin biosynthesis in Pseudolysobacter antarcticus

Class: Cofactor biosynthesis. Proteins placed by automatic annotation (unreviewed entries).

Sub-pathway: adenosylcobalamin from cob(II)yrinate a,c-diamide
Step 2 of 7: corrinoid adenosyltransferase (EC 2.5.1.17). Genes: ELE36_05740 (A0A411HHB4)
  2 cob(II)yrinate a,c diamide + reduced [electron-transfer flavoprotein] + 2 ATP = 2 adenosylcob(III)yrinate a,c-diamide + 2 triphosphate + oxidized [electron-transfer flavoprotein] + 3 H(+) [RHEA:11528]
  2 cob(II)alamin + reduced [electron-transfer flavoprotein] + 2 ATP = 2 adenosylcob(III)alamin + 2 triphosphate + oxidized [electron-transfer flavoprotein] + 3 H(+) [RHEA:28671]

Sub-pathway: precorrin-2 from uroporphyrinogen III
Step 1 of 1: uroporphyrinogen-III C-methyltransferase (EC 2.1.1.107); precorrin-2 dehydrogenase (EC 1.3.1.76); sirohydrochlorin ferrochelatase (EC 4.99.1.4). Genes: cobA (ELE36_06360, A0A411HHQ3)
  uroporphyrinogen III + 2 S-adenosyl-L-methionine = precorrin-2 + 2 S-adenosyl-L-homocysteine + H(+) [RHEA:32459]
  precorrin-2 + NAD(+) = sirohydrochlorin + NADH + 2 H(+) [RHEA:15613]
  siroheme + 2 H(+) = sirohydrochlorin + Fe(2+) [RHEA:24360]

Not placed at a step:
Other members. Genes: ELE36_17935 (A0A411HNQ5)
